Organism: Aureimonas fodinaquatilis. Proteins placed by automatic annotation (unreviewed entries).

Sub-pathway: sulfite from sulfate
Step 1 of 3: sulfate adenylyltransferase (EC 2.7.7.4). Genes: cysD (FPY71_14150, A0A5B0DVR5)
  sulfate + ATP + H(+) = adenosine 5'-phosphosulfate + diphosphate [RHEA:18133]

Pathway: hydrogen sulfide biosynthesis (sulfur metabolism) in Aureimonas fodinaquatilis.
